L-isoleucine biosynthesis in Polyporus arcularius HHB13444

Class: Amino-acid biosynthesis. Proteins placed by automatic annotation (unreviewed entries).

Sub-pathway: 2-oxobutanoate from L-threonine
Step 1 of 1: threonine ammonia-lyase (EC 4.3.1.19). Genes: K466DRAFT_581630 (A0A5C3PVJ1)
  L-threonine = 2-oxobutanoate + NH4(+) [RHEA:22108]

Sub-pathway: L-isoleucine from 2-oxobutanoate
Step 1 of 4: acetolactate synthase (EC 2.2.1.6). Genes: K466DRAFT_485007 (A0A5C3PPS3)
  2 pyruvate + H(+) = (2S)-2-acetolactate + CO2 [RHEA:25249]
Step 2 of 4: ketol-acid reductoisomerase (NADP(+)) (EC 1.1.1.86); ketol-acid reductoisomerase [NAD(P)(+)] (EC 1.1.1.383). Genes: K466DRAFT_587115 (A0A5C3PE88)
  (2R)-2,3-dihydroxy-3-methylbutanoate + NADP(+) = (2S)-2-acetolactate + NADPH + H(+) [RHEA:22068]
  (2R,3R)-2,3-dihydroxy-3-methylpentanoate + NADP(+) = (S)-2-ethyl-2-hydroxy-3-oxobutanoate + NADPH + H(+) [RHEA:13493]
Step 3 of 4: dihydroxy-acid dehydratase (EC 4.2.1.9). Genes: K466DRAFT_591382 (A0A5C3NV73)
  (2R)-2,3-dihydroxy-3-methylbutanoate = 3-methyl-2-oxobutanoate + H2O [RHEA:24809]
  (2R,3R)-2,3-dihydroxy-3-methylpentanoate = (S)-3-methyl-2-oxopentanoate + H2O [RHEA:27694]
Step 3 of 4: dihydroxy-acid dehydratase (EC 4.2.1.9). Genes: K466DRAFT_598854 (A0A5C3PQ74)
  (2R,3R)-2,3-dihydroxy-3-methylpentanoate = (S)-3-methyl-2-oxopentanoate + H2O [RHEA:27694]
  (2R)-2,3-dihydroxy-3-methylbutanoate = 3-methyl-2-oxobutanoate + H2O [RHEA:24809]

Not placed at a step:
Other members. Genes: K466DRAFT_481417 (A0A5C3PTT2), K466DRAFT_511644 (A0A5C3PVJ8), K466DRAFT_481415 (A0A5C3Q0Q1)
